# O-Antigen repeat unit biosynthesis - Clostridium tagluense
KEGG pathway ctag00542
Organism: Clostridium tagluense (Prokaryotes > Bacteria > Clostridia > Clostridium)
Genes are placed on KEGG's reference pathway by orthology. The organism may not use every step.
Class: Metabolism > Glycan biosynthesis and metabolism

[Genes]
* LL095_00845: undecaprenyl/decaprenyl-phosphate alpha-N-acetylglucosaminyl 1-phosphate transferase [K02851; EC 2.7.8.33, 2.7.8.35]
